UMP biosynthesis via de novo pathway in Halanaerobium kushneri

Class: Pyrimidine metabolism. Proteins placed by automatic annotation (unreviewed entries).

Sub-pathway: (S)-dihydroorotate from bicarbonate
Step 1 of 3: carbamoyl-phosphate synthase (glutamine-hydrolyzing) (EC 6.3.5.5); glutaminase (EC 3.5.1.2). Genes: carA (SAMN05421834_11343, A0A1N6Y585)
  hydrogencarbonate + L-glutamine + 2 ATP + H2O = carbamoyl phosphate + L-glutamate + 2 ADP + phosphate + 2 H(+) [RHEA:18633]
  L-glutamine + H2O = L-glutamate + NH4(+) [RHEA:15889]
Step 1 of 3: carbamoyl-phosphate synthase (glutamine-hydrolyzing) (EC 6.3.5.5); carbamoyl-phosphate synthase (ammonia) (EC 6.3.4.16). Genes: carB (SAMN05421834_11342, A0A1N6Y5E1)
  hydrogencarbonate + L-glutamine + 2 ATP + H2O = carbamoyl phosphate + L-glutamate + 2 ADP + phosphate + 2 H(+) [RHEA:18633]
  hydrogencarbonate + NH4(+) + 2 ATP = carbamoyl phosphate + 2 ADP + phosphate + 2 H(+) [RHEA:18029]
Step 2 of 3: aspartate carbamoyltransferase (EC 2.1.3.2). Genes: pyrB (SAMN05421834_11338, A0A1N6Y4X0)
  carbamoyl phosphate + L-aspartate = N-carbamoyl-L-aspartate + phosphate + H(+) [RHEA:20013]
Step 3 of 3: dihydroorotase (EC 3.5.2.3). Genes: pyrC (SAMN05421834_11337, A0A1N6Y4T2)
  (S)-dihydroorotate + H2O = N-carbamoyl-L-aspartate + H(+) [RHEA:24296]

Sub-pathway: orotate from (S)-dihydroorotate (NAD(+) route)
Step 1 of 1: dihydroorotate dehydrogenase (NAD(+)) (EC 1.3.1.14). Genes: SAMN05421834_12339 (A0A1N7AID7)
  (S)-dihydroorotate + NAD(+) = orotate + NADH + H(+) [RHEA:13513]
Step 1 of 1: dihydroorotate dehydrogenase (NAD(+)) (EC 1.3.1.14). Genes: pyrD (SAMN05421834_11334, A0A1N6Y4H5)
  (S)-dihydroorotate + NAD(+) = orotate + NADH + H(+) [RHEA:13513]
  (S)-dihydroorotate + A = orotate + AH2 [RHEA:18073]

Sub-pathway: UMP from orotate
Step 1 of 2: orotate phosphoribosyltransferase (EC 2.4.2.10). Genes: pyrE (SAMN05421834_11333, A0A1N6Y4D2)
  orotidine 5'-phosphate + diphosphate = orotate + 5-phospho-alpha-D-ribose 1-diphosphate [RHEA:10380]
Step 2 of 2: orotidine-5'-phosphate decarboxylase (EC 4.1.1.23). Genes: pyrF (SAMN05421834_11336, A0A1N6Y4R9)
  orotidine 5'-phosphate + H(+) = UMP + CO2 [RHEA:11596]
